# Cyanoamino acid metabolism - Raphanus sativus (radish)
KEGG pathway rsz00460
Organism: Raphanus sativus (radish) (Eukaryotes > Plants > Eudicots > Mustard family)
Projected from a reference pathway through KEGG orthologs, so not all of it need apply to this organism.
Class: Metabolism > Metabolism of other amino acids

Reactions
* Formamide => Ammonia. Formamide + H2O <=> Formate + Ammonia (R00524, EC 3.5.1.49). Catalysed by formamidase: 108843395, 108843396, 130508332.
* alpha-Aminopropiononitrile => Alanine. alpha-Aminopropiononitrile + 2 H2O <=> Alanine + Ammonia (R03542, EC 3.5.5.1). Catalysed by nitrilase: 108813168, 108846529, 130505847.
* gamma-Amino-gamma-cyanobutanoate => Glutamate. gamma-Amino-gamma-cyanobutanoate + 2 H2O <=> Glutamate + Ammonia (R01887, EC 3.5.5.1). Catalysed by nitrilase: 108813168, 108846529, 130505847.
* Hydrogen cyanide + L-Cysteine => 3-Cyano-L-alanine. L-Cysteine + Hydrogen cyanide <=> Hydrogen sulfide + 3-Cyano-L-alanine (R03524, EC 4.4.1.9). Catalysed by L-3-cyanoalanine synthase/ cysteine synthase: 108863440, 108855811.
* 3-Cyano-L-alanine => L-Aspartate. 3-Cyano-L-alanine + 2 H2O <=> L-Aspartate + Ammonia (R00486, EC 3.5.5.4). Catalysed by beta-cyano-L-alanine hydratase/nitrilase: 108843167.
* L-Asparagine => L-Aspartate. L-Asparagine + H2O <=> L-Aspartate + Ammonia (R00485, EC 3.5.1.1). Catalysed by L-asparaginase / beta-aspartyl-peptidase: 108859734, 108811310.
* 3-Cyano-L-alanine => L-Asparagine. L-Asparagine <=> 3-Cyano-L-alanine + H2O (R01267, EC 3.5.5.4, 4.2.1.65). Catalysed by beta-cyano-L-alanine hydratase/nitrilase: 108843167.
* 3-Cyano-L-alanine => gamma-Glutamyl-beta-cyanoalanine. 3-Cyano-L-alanine + L-Glutamate <=> gamma-Glutamyl-beta-cyanoalanine + H2O (R03970, EC 2.3.2.2). Catalysed by gamma-glutamyltranspeptidase / glutathione hydrolase / leukotriene-C4 hydrolase: 108819826, 108842808, 108853165, 108849896, 108839754, 108825294, 108849973, 108831019, 108831022, 108830377, 108835432, 108849081, 130503170, 130508309.
* 3-Aminopropiononitrile => gamma-Glutamyl-beta-aminopropiononitrile. 3-Aminopropiononitrile + L-Glutamate <=> gamma-Glutamyl-beta-aminopropiononitrile + H2O (R03971, EC 2.3.2.2). Catalysed by gamma-glutamyltranspeptidase / glutathione hydrolase / leukotriene-C4 hydrolase: 108819826, 108842808, 108853165, 108849896, 108839754, 108825294, 108849973, 108831019, 108831022, 108830377, 108835432, 108849081, 130503170, 130508309.
* Dhurrin => (S)-4-Hydroxymandelonitrile. Dhurrin + H2O <=> (S)-4-Hydroxymandelonitrile + beta-D-Glucose (R10035, EC 3.2.1.21). Catalysed by beta-glucosidase: 108851817, 108847765, 108805372, 108806514, 108808805, 108809356, 108812705, 108813009, 108813391, 108813679, 108819075, 108825724, 108825911, 108829979, 108829981, 108831699, 108831704, 108840032, 108851762, 108851918, 108852022, 108854814, 108855005, 108855234, 108855783, 108857469, 108859886, 108860492, 108861285, 108861494, 108862927, 108862930, 108830085, 108848086, 108831280, 108848257, 130494954, 108808806, 108831376, 130494429, 130502710, 130503743, 130504397, 130505732, 130507060, 130511418, 108829983; beta-glucosidase: 108845572, 108805735, 108805736, 108848026, 108843225, 108846740, 108817684, 108811789, 108835220, 108840302, 108836924, 108833953; beta-glucosidase: 108810030, 108812040, 108806139, 108807694, 108849656, 108851678, 108806846, 130503513, 130505578, 108841268.
* Glycine <=> L-Serine. 5,10-Methylenetetrahydrofolate + Glycine + H2O <=> Tetrahydrofolate + L-Serine (R00945, EC 2.1.2.1). Catalysed by glycine hydroxymethyltransferase: 108822712, 108854898, 108811258, 108816969, 108822376, 108827826, 108822648, 108841422, 108818971, 108842752, 130497791, 130497920, 130500811, 130494719, 130506551, 130507820, 130508325.
* L-Phenylalanine => N-Hydroxy-L-phenylalanine. L-Phenylalanine + Oxygen + [Reduced NADPH---hemoprotein reductase] <=> N-Hydroxy-L-phenylalanine + [Oxidized NADPH---hemoprotein reductase] + H2O (R09579, EC 1.14.14.40). Catalysed by phenylalanine N-monooxygenase: 108815254, 130507531.
* N-Hydroxy-L-phenylalanine => N,N-Dihydroxy-L-phenylalanine. N-Hydroxy-L-phenylalanine + Oxygen + [Reduced NADPH---hemoprotein reductase] <=> N,N-Dihydroxy-L-phenylalanine + [Oxidized NADPH---hemoprotein reductase] + H2O (R09580, EC 1.14.14.40). Catalysed by phenylalanine N-monooxygenase: 108815254, 130507531.
* N,N-Dihydroxy-L-phenylalanine => (E)-Phenylacetaldoxime. N,N-Dihydroxy-L-phenylalanine <=> (E)-Phenylacetaldoxime + CO2 + H2O (R09581, EC 1.14.14.40). Catalysed by phenylalanine N-monooxygenase: 108815254, 130507531.
* Mandelonitrile => Hydrogen cyanide. Mandelonitrile <=> Hydrogen cyanide + Benzaldehyde (R01767, EC 4.1.2.10). Catalysed by (R)-mandelonitrile lyase: 108841961, 108841964; (R)-mandelonitrile lyase: 108814498.
* Prunasin => Mandelonitrile. Prunasin + H2O <=> Mandelonitrile + D-Glucose (R02558, EC 3.2.1.21). Catalysed by beta-glucosidase: 108851817, 108847765, 108805372, 108806514, 108808805, 108809356, 108812705, 108813009, 108813391, 108813679, 108819075, 108825724, 108825911, 108829979, 108829981, 108831699, 108831704, 108840032, 108851762, 108851918, 108852022, 108854814, 108855005, 108855234, 108855783, 108857469, 108859886, 108860492, 108861285, 108861494, 108862927, 108862930, 108830085, 108848086, 108831280, 108848257, 130494954, 108808806, 108831376, 130494429, 130502710, 130503743, 130504397, 130505732, 130507060, 130511418, 108829983; beta-glucosidase: 108845572, 108805735, 108805736, 108848026, 108843225, 108846740, 108817684, 108811789, 108835220, 108840302, 108836924, 108833953; beta-glucosidase: 108810030, 108812040, 108806139, 108807694, 108849656, 108851678, 108806846, 130503513, 130505578, 108841268.
* Amygdalin => Prunasin. Prunasin + D-Glucose <=> Amygdalin + H2O (R02985, EC 3.2.1.21). Catalysed by beta-glucosidase: 108851817, 108847765, 108805372, 108806514, 108808805, 108809356, 108812705, 108813009, 108813391, 108813679, 108819075, 108825724, 108825911, 108829979, 108829981, 108831699, 108831704, 108840032, 108851762, 108851918, 108852022, 108854814, 108855005, 108855234, 108855783, 108857469, 108859886, 108860492, 108861285, 108861494, 108862927, 108862930, 108830085, 108848086, 108831280, 108848257, 130494954, 108808806, 108831376, 130494429, 130502710, 130503743, 130504397, 130505732, 130507060, 130511418, 108829983; beta-glucosidase: 108845572, 108805735, 108805736, 108848026, 108843225, 108846740, 108817684, 108811789, 108835220, 108840302, 108836924, 108833953; beta-glucosidase: 108810030, 108812040, 108806139, 108807694, 108849656, 108851678, 108806846, 130503513, 130505578, 108841268.
* Lotaustralin => (2R)-2-Hydroxy-2-methylbutanenitrile. Lotaustralin + H2O <=> (2R)-2-Hydroxy-2-methylbutanenitrile + beta-D-Glucose (R10039, EC 3.2.1.21). Catalysed by beta-glucosidase: 108851817, 108847765, 108805372, 108806514, 108808805, 108809356, 108812705, 108813009, 108813391, 108813679, 108819075, 108825724, 108825911, 108829979, 108829981, 108831699, 108831704, 108840032, 108851762, 108851918, 108852022, 108854814, 108855005, 108855234, 108855783, 108857469, 108859886, 108860492, 108861285, 108861494, 108862927, 108862930, 108830085, 108848086, 108831280, 108848257, 130494954, 108808806, 108831376, 130494429, 130502710, 130503743, 130504397, 130505732, 130507060, 130511418, 108829983; beta-glucosidase: 108845572, 108805735, 108805736, 108848026, 108843225, 108846740, 108817684, 108811789, 108835220, 108840302, 108836924, 108833953; beta-glucosidase: 108810030, 108812040, 108806139, 108807694, 108849656, 108851678, 108806846, 130503513, 130505578, 108841268.
* Linamarin => Acetone cyanohydrin. Linamarin + H2O <=> Acetone cyanohydrin + beta-D-Glucose (R10040, EC 3.2.1.21). Catalysed by beta-glucosidase: 108851817, 108847765, 108805372, 108806514, 108808805, 108809356, 108812705, 108813009, 108813391, 108813679, 108819075, 108825724, 108825911, 108829979, 108829981, 108831699, 108831704, 108840032, 108851762, 108851918, 108852022, 108854814, 108855005, 108855234, 108855783, 108857469, 108859886, 108860492, 108861285, 108861494, 108862927, 108862930, 108830085, 108848086, 108831280, 108848257, 130494954, 108808806, 108831376, 130494429, 130502710, 130503743, 130504397, 130505732, 130507060, 130511418, 108829983; beta-glucosidase: 108845572, 108805735, 108805736, 108848026, 108843225, 108846740, 108817684, 108811789, 108835220, 108840302, 108836924, 108833953; beta-glucosidase: 108810030, 108812040, 108806139, 108807694, 108849656, 108851678, 108806846, 130503513, 130505578, 108841268.

Compounds on the reference map, across all species
Ammonia; Glycine; L-Aspartate; L-Serine; L-Phenylalanine; L-Tyrosine; L-Cysteine; L-Asparagine; L-Valine; Glutamate; L-Isoleucine; Formamide; Mandelonitrile; Prunasin; Hydrogen cyanide; Alanine; Linamarin; 3-Cyano-L-alanine; Acetone cyanohydrin; N-Hydroxy-L-tyrosine; (E)-2-Methylpropanal oxime; (S)-4-Hydroxymandelonitrile; (E)-4-Hydroxyphenylacetaldoxime; Dhurrin; 3-Aminopropiononitrile; gamma-Glutamyl-beta-cyanoalanine; alpha-Aminopropiononitrile; gamma-Amino-gamma-cyanobutanoate; gamma-Glutamyl-beta-aminopropiononitrile; Amygdalin; Lotaustralin; N,N-Dihydroxy-L-tyrosine; Phenylacetonitrile; (Z)-Phenylacetaldehyde oxime; (2R)-2-Hydroxy-2-methylbutanenitrile; (E)-2-Methylbutanal oxime; N-Hydroxy-L-phenylalanine; (E)-Phenylacetaldoxime; N,N-Dihydroxy-L-phenylalanine; N-Hydroxy-L-isoleucine; N,N-Dihydroxy-L-isoleucine; (Z)-2-Methylbutanal oxime; N-Hydroxy-L-valine; N,N-Dihydroxy-L-valine; (Z)-2-Methylpropanal oxime

Related pathways
* Alanine, aspartate and glutamate metabolism; Glycine, serine and threonine metabolism; Cysteine and methionine metabolism; Valine, leucine and isoleucine biosynthesis; Tyrosine metabolism; Phenylalanine metabolism; beta-Alanine metabolism; Selenocompound metabolism; D-Amino acid metabolism; Glutathione metabolism; Nitrogen metabolism
